Tetrahydrofolate biosynthesis in Mycobacterium bourgelatii

Class: Cofactor biosynthesis. Proteins placed by automatic annotation (unreviewed entries).

Sub-pathway: 2-amino-4-hydroxy-6-hydroxymethyl-7,8-dihydropteridine diphosphate from 7,8-dihydroneopterin triphosphate
Step 3 of 4: dihydroneopterin aldolase (EC 4.1.2.25); 7,8-dihydroneopterin oxygenase (EC 1.13.11.81). Genes: folB (MBOU_52450, A0A7I9YX72)
  7,8-dihydroneopterin = 6-hydroxymethyl-7,8-dihydropterin + glycolaldehyde [RHEA:10540]
  7,8-dihydroneopterin + O2 = 7,8-dihydroxanthopterin + glycolaldehyde + formate + H(+) [RHEA:45332]
Step 4 of 4: 2-amino-4-hydroxy-6-hydroxymethyldihydropteridine diphosphokinase (EC 2.7.6.3). Genes: folK (MBOU_52440, A0A7I9YX97)
  6-hydroxymethyl-7,8-dihydropterin + ATP = (7,8-dihydropterin-6-yl)methyl diphosphate + AMP + H(+) [RHEA:11412]

Sub-pathway: 5,6,7,8-tetrahydrofolate from 7,8-dihydrofolate
Step 1 of 1: dihydrofolate reductase (EC 1.5.1.3). Genes: folA (MBOU_18750, A0A7I9YMW5)
  (6S)-5,6,7,8-tetrahydrofolate + NADP(+) = 7,8-dihydrofolate + NADPH + H(+) [RHEA:15009]

Not placed at a step:
Other members. Genes: folP2 (MBOU_42630, A0A7I9YU62)
